MapMan bin: Protein homeostasis > protein quality control > ER Quality Control (ERQC) machinery
Species: Oryza sativa ssp. japonica
Database: MapMan bin assignment (PLAZA 5.0)
Identifier: 19.1.1
Parent bin: Protein homeostasis > protein quality control
Child terms with annotated genes: Protein homeostasis > protein quality control > ER Quality Control (ERQC) machinery > calnexin/calreticulin chaperone system (9); Protein homeostasis > protein quality control > ER Quality Control (ERQC) machinery > BiP chaperone system (10)

Protein homeostasis > protein quality control > ER Quality Control (ERQC) machinery > calnexin/calreticulin chaperone system (9):
- LOC4339262 (calreticulin-3)
- LOC4334675 (calreticulin-like)
- LOC4330236 (UDP-glucose:glycoprotein glucosyltransferase)
- LOC4327149 (alpha-mannosidase I MNS4)
- LOC4338088 (mannosyl-oligosaccharide 1,2-alpha-mannosidase MNS3)
- CRO1 (calreticulin-like)
- LOC4330685 (alpha-mannosidase I MNS5)
- LOC9267167 (calreticulin-3)
- LOC4335732 (calnexin homolog)

Protein homeostasis > protein quality control > ER Quality Control (ERQC) machinery > BiP chaperone system (10):
LOC4325355, LOC4330492, LOC4345684, P58B, LOC4332515, LOC4351914, LOC4347551, LOC4345160, LOC4328607, LOC4337984
